# Cytoskeleton in muscle cells - Mannheimia pernigra 17CN0883
KEGG pathway mpeg04820
Organism: Mannheimia pernigra 17CN0883 (Prokaryotes > Bacteria > other Gammaproteobacteria > Mannheimia)
Projected from a reference pathway through KEGG orthologs, so not all of it need apply to this organism.
Class: Cellular Processes > Cell motility

[Genes]
HV560_03480: YadA-like family protein [K19721]
eno (HV560_09130): phosphopyruvate hydratase [K01689; EC 4.2.1.11]
